1-deoxy-D-xylulose 5-phosphate biosynthesis in Fervidobacterium gondwanense DSM 13020

Class: Metabolic intermediate biosynthesis. Proteins placed by automatic annotation (unreviewed entries).

Sub-pathway: 1-deoxy-D-xylulose 5-phosphate from D-glyceraldehyde 3-phosphate and pyruvate
Step 1 of 1: 1-deoxy-D-xylulose-5-phosphate synthase (EC 2.2.1.7). Genes: dxs (SAMN02745226_00176, A0A1M7RUH8)
  D-glyceraldehyde 3-phosphate + pyruvate + H(+) = 1-deoxy-D-xylulose 5-phosphate + CO2 [RHEA:12605]
